Regulon: Pavir.2KG375300 targets
Species: Panicum virgatum
Database: PlantRegMap

Genes with the motif in their promoter (842):
Pavir.1KG014500 Pavir.1KG032900 Pavir.1KG040800 Pavir.1KG053300 Pavir.1KG053900 Pavir.1KG072900 Pavir.1KG073300 Pavir.1KG086100 Pavir.1KG093500 Pavir.1KG121300 Pavir.1KG123700 Pavir.1KG155400 Pavir.1KG168100 Pavir.1KG216800 Pavir.1KG220800 Pavir.1KG226100 Pavir.1KG238200 Pavir.1KG243400 Pavir.1KG243700 Pavir.1KG245000 Pavir.1KG246700 Pavir.1KG267300 Pavir.1KG270600 Pavir.1KG274500 Pavir.1KG309400
Pavir.1KG309900 Pavir.1KG313500 Pavir.1KG314400 Pavir.1KG325200 Pavir.1KG329500 Pavir.1KG334000 Pavir.1KG334600 Pavir.1KG340700 Pavir.1KG342500 Pavir.1KG362800 Pavir.1KG364400 Pavir.1KG373300 Pavir.1KG375500 Pavir.1KG395500 Pavir.1KG400800 Pavir.1KG407800 Pavir.1KG424800 Pavir.1KG432300 Pavir.1KG446700 Pavir.1KG480200 Pavir.1KG492200 Pavir.1KG515800 Pavir.1KG515900 Pavir.1KG529000 Pavir.1KG534900
Pavir.1KG558100 Pavir.1NG010700 Pavir.1NG025900 Pavir.1NG035300 Pavir.1NG035400 Pavir.1NG049900 Pavir.1NG104800 Pavir.1NG117300 Pavir.1NG134200 Pavir.1NG134500 Pavir.1NG134600 Pavir.1NG154200 Pavir.1NG176400 Pavir.1NG186100 Pavir.1NG192800 Pavir.1NG193600 Pavir.1NG218800 Pavir.1NG240300 Pavir.1NG243000 Pavir.1NG277600 Pavir.1NG279500 Pavir.1NG282800 Pavir.1NG298800 Pavir.1NG299800 Pavir.1NG302600
Pavir.1NG308500 Pavir.1NG320700 Pavir.1NG344600 Pavir.1NG354900 Pavir.1NG367500 Pavir.1NG369700 Pavir.1NG388400 Pavir.1NG391600 Pavir.1NG400500 Pavir.1NG429000 Pavir.1NG456100 Pavir.1NG459700 Pavir.1NG468700 Pavir.1NG489100 Pavir.1NG497300 Pavir.1NG504600 Pavir.1NG513800 Pavir.1NG516800 Pavir.1NG531700 Pavir.1NG536400 Pavir.2KG002200 Pavir.2KG002300 Pavir.2KG002600 Pavir.2KG005100 Pavir.2KG021400
Pavir.2KG062600 Pavir.2KG071200 Pavir.2KG090200 Pavir.2KG091100 Pavir.2KG093600 Pavir.2KG106000 Pavir.2KG107900 Pavir.2KG129600 Pavir.2KG138100 Pavir.2KG140000 Pavir.2KG143900 Pavir.2KG155900 Pavir.2KG171500 Pavir.2KG226200 Pavir.2KG228500 Pavir.2KG236300 Pavir.2KG274700 Pavir.2KG280900 Pavir.2KG296900 Pavir.2KG311100 Pavir.2KG331000 Pavir.2KG345000 Pavir.2KG352000 Pavir.2KG355500 Pavir.2KG357700
Pavir.2KG362400 Pavir.2KG363300 Pavir.2KG365400 Pavir.2KG373500 Pavir.2KG382700 Pavir.2KG384900 Pavir.2KG399400 Pavir.2KG405900 Pavir.2KG412200 Pavir.2KG414600 Pavir.2KG431600 Pavir.2KG433600 Pavir.2KG440900 Pavir.2KG443900 Pavir.2KG445900 Pavir.2KG453800 Pavir.2KG460700 Pavir.2KG466700 Pavir.2KG487400 Pavir.2KG490000 Pavir.2KG491400 Pavir.2KG494100 Pavir.2KG511500 Pavir.2KG525400 Pavir.2KG532400
Pavir.2KG541900 Pavir.2KG544200 Pavir.2KG549800 Pavir.2KG569100 Pavir.2KG578700 Pavir.2NG002900 Pavir.2NG010800 Pavir.2NG016100 Pavir.2NG088600 Pavir.2NG105700 Pavir.2NG117300 Pavir.2NG123500 Pavir.2NG139600 Pavir.2NG155800 Pavir.2NG156700 Pavir.2NG168300 Pavir.2NG168400 Pavir.2NG172200 Pavir.2NG174700 Pavir.2NG179500 Pavir.2NG198200 Pavir.2NG203500 Pavir.2NG215800 Pavir.2NG222600 Pavir.2NG230500
Pavir.2NG236000 Pavir.2NG248100 Pavir.2NG254900 Pavir.2NG259500 Pavir.2NG268800 Pavir.2NG280500 Pavir.2NG295500 Pavir.2NG298500 Pavir.2NG325100 Pavir.2NG339400 Pavir.2NG356000 Pavir.2NG363300 Pavir.2NG383100 Pavir.2NG403200 Pavir.2NG431500 Pavir.2NG473500 Pavir.2NG474400 Pavir.2NG481000 Pavir.2NG493000 Pavir.2NG499500 Pavir.2NG506200 Pavir.2NG515500 Pavir.2NG570200 Pavir.2NG572100 Pavir.2NG575500
Pavir.2NG579000 Pavir.2NG586000 Pavir.2NG593600 Pavir.2NG606100 Pavir.2NG614200 Pavir.2NG623600 Pavir.2NG634800 Pavir.2NG643900 Pavir.3KG004000 Pavir.3KG025200 Pavir.3KG026300 Pavir.3KG040800 Pavir.3KG046900 Pavir.3KG048600 Pavir.3KG052100 Pavir.3KG078200 Pavir.3KG078300 Pavir.3KG083000 Pavir.3KG083100 Pavir.3KG098800 Pavir.3KG106700 Pavir.3KG125900 Pavir.3KG180300 Pavir.3KG223900 Pavir.3KG233600
Pavir.3KG236700 Pavir.3KG245900 Pavir.3KG252000 Pavir.3KG255300 Pavir.3KG271600 Pavir.3KG285300 Pavir.3KG286500 Pavir.3KG340800 Pavir.3KG346400 Pavir.3KG350000 Pavir.3KG350100 Pavir.3KG351900 Pavir.3KG370900 Pavir.3KG373400 Pavir.3KG389300 Pavir.3KG390800 Pavir.3KG398500 Pavir.3KG398600 Pavir.3KG401100 Pavir.3KG410000 Pavir.3KG461900 Pavir.3KG469500 Pavir.3KG477400 Pavir.3KG515100 Pavir.3KG520400
Pavir.3KG520800 Pavir.3KG528700 Pavir.3KG532700 Pavir.3KG540300 Pavir.3KG548100 Pavir.3KG562500 Pavir.3KG571900 Pavir.3KG574100 Pavir.3NG015200 Pavir.3NG017400 Pavir.3NG019900 Pavir.3NG066400 Pavir.3NG096400 Pavir.3NG118700 Pavir.3NG177400 Pavir.3NG179800 Pavir.3NG181400 Pavir.3NG182600 Pavir.3NG188200 Pavir.3NG199500 Pavir.3NG211600 Pavir.3NG212100 Pavir.3NG213800 Pavir.3NG232100 Pavir.3NG232200
Pavir.3NG261600 Pavir.3NG275500 Pavir.3NG280800 Pavir.3NG284900 Pavir.3NG285000 Pavir.3NG306500 Pavir.3NG327000 Pavir.4KG001900 Pavir.4KG009900 Pavir.4KG049200 Pavir.4KG049600 Pavir.4KG051600 Pavir.4KG052300 Pavir.4KG059400 Pavir.4KG071000 Pavir.4KG089700 Pavir.4KG089900 Pavir.4KG107200 Pavir.4KG116200 Pavir.4KG123700 Pavir.4KG124000 Pavir.4KG124200 Pavir.4KG131200 Pavir.4KG133300 Pavir.4KG134000
Pavir.4KG136000 Pavir.4KG154000 Pavir.4KG168900 Pavir.4KG177500 Pavir.4KG180400 Pavir.4KG183600 Pavir.4KG260900 Pavir.4KG284600 Pavir.4KG294900 Pavir.4KG303300 Pavir.4KG306100 Pavir.4KG306200 Pavir.4KG325400 Pavir.4KG329200 Pavir.4KG333800 Pavir.4KG344000 Pavir.4KG385400 Pavir.4KG386900 Pavir.4NG022200 Pavir.4NG044000 Pavir.4NG064000 Pavir.4NG078000 Pavir.4NG078200 Pavir.4NG126000 Pavir.4NG126300
Pavir.4NG134900 Pavir.4NG139800 Pavir.4NG148800 Pavir.4NG154900 Pavir.4NG155000 Pavir.4NG155200 Pavir.4NG155300 Pavir.4NG162200 Pavir.4NG172200 Pavir.4NG175900 Pavir.4NG194800 Pavir.4NG196600 Pavir.4NG197000 Pavir.4NG206000 Pavir.4NG212800 Pavir.4NG245700 Pavir.4NG257500 Pavir.4NG266500 Pavir.4NG266800 Pavir.4NG270600 Pavir.4NG279800 Pavir.4NG283400 Pavir.4NG289700 Pavir.4NG301100 Pavir.4NG317800
Pavir.4NG318200 Pavir.4NG340200 Pavir.5KG009800 Pavir.5KG041400 Pavir.5KG063800 Pavir.5KG065900 Pavir.5KG066000 Pavir.5KG067600 Pavir.5KG068100 Pavir.5KG138000 Pavir.5KG146100 Pavir.5KG150300 Pavir.5KG152600 Pavir.5KG156100 Pavir.5KG162300 Pavir.5KG181300 Pavir.5KG187600 Pavir.5KG207000 Pavir.5KG236700 Pavir.5KG259600 Pavir.5KG319500 Pavir.5KG322500 Pavir.5KG347800 Pavir.5KG360900 Pavir.5KG366700
Pavir.5KG368500 Pavir.5KG370700 Pavir.5KG404500 Pavir.5KG409500 Pavir.5KG410600 Pavir.5KG410700 Pavir.5KG412400 Pavir.5KG421700 Pavir.5KG432500 Pavir.5KG442100 Pavir.5KG442300 Pavir.5KG449100 Pavir.5KG459600 Pavir.5KG465100 Pavir.5KG467800 Pavir.5KG478700 Pavir.5KG481400 Pavir.5KG490500 Pavir.5KG503800 Pavir.5KG514100 Pavir.5KG524300 Pavir.5KG527200 Pavir.5KG532400 Pavir.5KG539000 Pavir.5KG539800
Pavir.5KG547800 Pavir.5KG580900 Pavir.5KG582000 Pavir.5KG594900 Pavir.5KG601100 Pavir.5KG610700 Pavir.5KG618500 Pavir.5KG640300 Pavir.5KG656200 Pavir.5KG656300 Pavir.5KG662400 Pavir.5KG698300 Pavir.5KG715600 Pavir.5KG739000 Pavir.5KG741700 Pavir.5KG775700 Pavir.5KG776800 Pavir.5NG000900 Pavir.5NG017100 Pavir.5NG030500 Pavir.5NG061400 Pavir.5NG063700 Pavir.5NG069300 Pavir.5NG073200 Pavir.5NG124400
Pavir.5NG141400 Pavir.5NG148200 Pavir.5NG152400 Pavir.5NG161000 Pavir.5NG173900 Pavir.5NG232400 Pavir.5NG233400 Pavir.5NG234100 Pavir.5NG236200 Pavir.5NG238000 Pavir.5NG239600 Pavir.5NG262100 Pavir.5NG282100 Pavir.5NG304900 Pavir.5NG306400 Pavir.5NG311000 Pavir.5NG319000 Pavir.5NG330600 Pavir.5NG346700 Pavir.5NG358700 Pavir.5NG372600 Pavir.5NG380600 Pavir.5NG381500 Pavir.5NG400400 Pavir.5NG411800
Pavir.5NG423700 Pavir.5NG472200 Pavir.5NG478100 Pavir.5NG485900 Pavir.5NG495800 Pavir.5NG496700 Pavir.5NG505700 Pavir.5NG514700 Pavir.5NG521300 Pavir.5NG522400 Pavir.5NG523100 Pavir.5NG543200 Pavir.5NG581900 Pavir.5NG591100 Pavir.5NG591700 Pavir.5NG596800 Pavir.5NG604500 Pavir.5NG613700 Pavir.5NG615800 Pavir.5NG632400 Pavir.5NG638800 Pavir.6KG006100 Pavir.6KG019300 Pavir.6KG023400 Pavir.6KG046300
Pavir.6KG060500 Pavir.6KG066300 Pavir.6KG067800 Pavir.6KG067900 Pavir.6KG077000 Pavir.6KG078900 Pavir.6KG118000 Pavir.6KG131600 Pavir.6KG147100 Pavir.6KG155700 Pavir.6KG164200 Pavir.6KG186000 Pavir.6KG187400 Pavir.6KG204800 Pavir.6KG214600 Pavir.6KG234100 Pavir.6KG236100 Pavir.6KG249300 Pavir.6KG250600 Pavir.6KG254600 Pavir.6KG291200 Pavir.6KG298200 Pavir.6KG307500 Pavir.6KG313900 Pavir.6KG321000
Pavir.6KG367700 Pavir.6KG373400 Pavir.6KG376600 Pavir.6KG400500 Pavir.6KG406500 Pavir.6KG410700 Pavir.6NG045500 Pavir.6NG091600 Pavir.6NG099900 Pavir.6NG131800 Pavir.6NG150100 Pavir.6NG153400 Pavir.6NG171100 Pavir.6NG178300 Pavir.6NG183100 Pavir.6NG200600 Pavir.6NG203900 Pavir.6NG209100 Pavir.6NG211100 Pavir.6NG230100 Pavir.6NG235100 Pavir.6NG272400 Pavir.6NG289900 Pavir.6NG314300 Pavir.6NG319900
Pavir.6NG328600 Pavir.6NG368600 Pavir.6NG368700 Pavir.7KG003000 Pavir.7KG003100 Pavir.7KG008000 Pavir.7KG031500 Pavir.7KG049200 Pavir.7KG049300 Pavir.7KG058500 Pavir.7KG088200 Pavir.7KG144700 Pavir.7KG168100 Pavir.7KG183800 Pavir.7KG190900 Pavir.7KG191500 Pavir.7KG194700 Pavir.7KG201700 Pavir.7KG210200 Pavir.7KG228900 Pavir.7KG235000 Pavir.7KG286600 Pavir.7KG309300 Pavir.7KG355700 Pavir.7KG359500
Pavir.7KG370500 Pavir.7KG388500 Pavir.7KG391200 Pavir.7KG392300 Pavir.7KG394400 Pavir.7NG005000 Pavir.7NG036200 Pavir.7NG036300 Pavir.7NG043700 Pavir.7NG049000 Pavir.7NG076900 Pavir.7NG090700 Pavir.7NG119800 Pavir.7NG120000 Pavir.7NG125500 Pavir.7NG165600 Pavir.7NG180600 Pavir.7NG186500 Pavir.7NG188500 Pavir.7NG192400 Pavir.7NG193900 Pavir.7NG202300 Pavir.7NG202400 Pavir.7NG208100 Pavir.7NG210000
Pavir.7NG212400 Pavir.7NG224300 Pavir.7NG231600 Pavir.7NG242100 Pavir.7NG248700 Pavir.7NG258600 Pavir.7NG260100 Pavir.7NG261700 Pavir.7NG263600 Pavir.7NG265800 Pavir.7NG267300 Pavir.7NG273800 Pavir.7NG286400 Pavir.7NG294100 Pavir.7NG329400 Pavir.7NG350500 Pavir.7NG359400 Pavir.7NG362300 Pavir.7NG364200 Pavir.7NG366600 Pavir.7NG388500 Pavir.7NG391500 Pavir.7NG409800 Pavir.7NG414600 Pavir.8KG000400
Pavir.8KG027600 Pavir.8KG028900 Pavir.8KG057300 Pavir.8KG063200 Pavir.8KG071500 Pavir.8KG072200 Pavir.8KG078400 Pavir.8KG080600 Pavir.8KG084400 Pavir.8KG102900 Pavir.8KG113400 Pavir.8KG117100 Pavir.8KG117200 Pavir.8KG138700 Pavir.8KG139700 Pavir.8KG147000 Pavir.8KG147700 Pavir.8KG155400 Pavir.8KG159600 Pavir.8KG166800 Pavir.8KG182700 Pavir.8KG182800 Pavir.8KG185200 Pavir.8KG190700 Pavir.8KG194700
Pavir.8KG250700 Pavir.8KG257300 Pavir.8KG263800 Pavir.8KG275000 Pavir.8KG287500 Pavir.8KG290100 Pavir.8KG290900 Pavir.8KG292600 Pavir.8KG372800 Pavir.8KG399900 Pavir.8NG007200 Pavir.8NG036300 Pavir.8NG043500 Pavir.8NG048000 Pavir.8NG067000 Pavir.8NG071700 Pavir.8NG089400 Pavir.8NG100900 Pavir.8NG106400 Pavir.8NG148800 Pavir.8NG152000 Pavir.8NG152200 Pavir.8NG169400 Pavir.8NG195400 Pavir.8NG198300
Pavir.8NG272900 Pavir.8NG290900 Pavir.8NG303400 Pavir.8NG309200 Pavir.8NG318700 Pavir.8NG326000 Pavir.8NG326600 Pavir.8NG354300 Pavir.9KG000900 Pavir.9KG001000 Pavir.9KG006900 Pavir.9KG026000 Pavir.9KG048900 Pavir.9KG074800 Pavir.9KG075600 Pavir.9KG124500 Pavir.9KG127800 Pavir.9KG141000 Pavir.9KG164600 Pavir.9KG248700 Pavir.9KG258000 Pavir.9KG272600 Pavir.9KG277200 Pavir.9KG285700 Pavir.9KG287100
Pavir.9KG298100 Pavir.9KG349600 Pavir.9KG363000 Pavir.9KG366300 Pavir.9KG369100 Pavir.9KG373300 Pavir.9KG377400 Pavir.9KG382300 Pavir.9KG390100 Pavir.9KG410300 Pavir.9KG418300 Pavir.9KG421200 Pavir.9KG429100 Pavir.9KG435700 Pavir.9KG450800 Pavir.9KG453100 Pavir.9KG462000 Pavir.9KG463600 Pavir.9KG470200 Pavir.9KG470300 Pavir.9KG480100 Pavir.9KG481300 Pavir.9KG483700 Pavir.9KG501100 Pavir.9KG529900
Pavir.9KG539700 Pavir.9KG548400 Pavir.9KG553600 Pavir.9KG556700 Pavir.9KG556900 Pavir.9KG581500 Pavir.9KG581600 Pavir.9KG591500 Pavir.9KG594400 Pavir.9KG603100 Pavir.9KG629100 Pavir.9KG633400 Pavir.9KG635400 Pavir.9KG635500 Pavir.9KG637900 Pavir.9KG646700 Pavir.9KG651200 Pavir.9KG654500 Pavir.9KG655400 Pavir.9NG045500 Pavir.9NG047000 Pavir.9NG066800 Pavir.9NG076100 Pavir.9NG096300 Pavir.9NG104900
Pavir.9NG106300 Pavir.9NG147300 Pavir.9NG153300 Pavir.9NG155100 Pavir.9NG156200 Pavir.9NG189200 Pavir.9NG196700 Pavir.9NG237300 Pavir.9NG296700 Pavir.9NG300900 Pavir.9NG322100 Pavir.9NG335700 Pavir.9NG342300 Pavir.9NG342700 Pavir.9NG344400 Pavir.9NG362400 Pavir.9NG392200 Pavir.9NG404600 Pavir.9NG431200 Pavir.9NG436100 Pavir.9NG439800 Pavir.9NG450600 Pavir.9NG455100 Pavir.9NG458100 Pavir.9NG458200
Pavir.9NG464400 Pavir.9NG467100 Pavir.9NG468800 Pavir.9NG468900 Pavir.9NG469800 Pavir.9NG481200 Pavir.9NG512800 Pavir.9NG526500 Pavir.9NG547100 Pavir.9NG570900 Pavir.9NG580700 Pavir.9NG590800 Pavir.9NG603200 Pavir.9NG608800 Pavir.9NG625200 Pavir.9NG637600 Pavir.9NG637800 Pavir.9NG646800 Pavir.9NG662600 Pavir.9NG688200 Pavir.9NG698400 Pavir.9NG727800 Pavir.9NG730500 Pavir.9NG730700 Pavir.9NG734900
Pavir.9NG745900 Pavir.9NG754500 Pavir.9NG758500 Pavir.9NG764700 Pavir.9NG789500 Pavir.9NG811700 Pavir.9NG815300 Pavir.9NG815600 Pavir.9NG817800 Pavir.9NG837800 Pavir.9NG847100 Pavir.J008000 Pavir.J016100 Pavir.J046700 Pavir.J089200 Pavir.J101200 Pavir.J119000 Pavir.J120800 Pavir.J156000 Pavir.J156900 Pavir.J198800 Pavir.J226500 Pavir.J228300 Pavir.J236000 Pavir.J238200
Pavir.J240400 Pavir.J267500 Pavir.J284000 Pavir.J302800 Pavir.J321900 Pavir.J322000 Pavir.J323700 Pavir.J332200 Pavir.J359200 Pavir.J393200 Pavir.J404100 Pavir.J414100 Pavir.J414800 Pavir.J416600 Pavir.J417200 Pavir.J421300 Pavir.J424300 Pavir.J437300 Pavir.J483900 Pavir.J484400 Pavir.J488700 Pavir.J508500 Pavir.J522000 Pavir.J523600 Pavir.J541200
Pavir.J548700 Pavir.J555700 Pavir.J583300 Pavir.J606200 Pavir.J606400 Pavir.J640100 Pavir.J651600 Pavir.J660500 Pavir.J660600 Pavir.J671000 Pavir.J693500 Pavir.J696700 Pavir.J734000 Pavir.J744100 Pavir.J746300 Pavir.J767600 Pavir.J777100
